CTP biosynthesis via salvage pathway in Chimaeribacter coloradensis

Class: Pyrimidine metabolism. Proteins placed by automatic annotation (unreviewed entries).

Sub-pathway: CTP from cytidine
Step 1 of 3: uridine/cytidine kinase (EC 2.7.1.48). Genes: udk (CYR32_09610, A0A2N5E4W1)
  cytidine + ATP = CMP + ADP + H(+) [RHEA:24674]
  uridine + ATP = UMP + ADP + H(+) [RHEA:16825]
